Organism: Epilithonimonas hungarica. Proteins placed by automatic annotation (unreviewed entries).

Sub-pathway: glycine from L-serine
Step 1 of 1: glycine hydroxymethyltransferase (EC 2.1.2.1). Genes: glyA (SAMN05421825_0459, A0A1G7GGA3)
  (6R)-5,10-methylene-5,6,7,8-tetrahydrofolate + glycine + H2O = (6S)-5,6,7,8-tetrahydrofolate + L-serine [RHEA:15481]

Pathway: glycine biosynthesis (amino-acid biosynthesis) in Epilithonimonas hungarica.
